TRNA-queuosine biosynthesis in Allobosea psychrotolerans

Class: tRNA modification. Proteins placed by automatic annotation (unreviewed entries).

Member: preQ1 synthase (EC 1.7.1.13). Genes: queF (CYD53_102383, A0A2S4ML68)
  7-aminomethyl-7-carbaguanine + 2 NADP(+) = 7-cyano-7-carbaguanine + 2 NADPH + 3 H(+) [RHEA:13409]
Member: tRNA-guanosine(34) preQ1 transglycosylase (EC 2.4.2.29). Genes: tgt (CYD53_102388, A0A2S4ML49)
  7-aminomethyl-7-carbaguanine + guanosine(34) in tRNA = 7-aminomethyl-7-carbaguanosine(34) in tRNA + guanine [RHEA:24104]
Member: S-adenosylmethionine:tRNA ribosyltransferase-isomerase (EC 2.4.99.17). Genes: queA (CYD53_102304, A0A2S4MKX6)
  7-aminomethyl-7-carbaguanosine(34) in tRNA + S-adenosyl-L-methionine = epoxyqueuosine(34) in tRNA + adenine + L-methionine + 2 H(+) [RHEA:32155]
Member: epoxyqueuosine reductase (EC 1.17.99.6). Genes: queG (CYD53_10450, A0A2S4ME99)
  epoxyqueuosine(34) in tRNA + AH2 = queuosine(34) in tRNA + A + H2O [RHEA:32159]
